A KEGG organism pathway
Organism: Butyrate-producing bacterium SS3/4 (Prokaryotes > Bacteria > Clostridia > unclassified Eubacteriales)
Derived from the reference map by orthology, which does not show that the pathway is active here.

Reaction sequence 1
Step 1: D-Glucose 1-phosphate => dTDP-glucose. dTTP + D-Glucose 1-phosphate <=> Diphosphate + dTDP-glucose (R02328, EC 2.7.7.24). Catalysed by glucose-1-phosphate thymidylyltransferase: CK3_03360.
Step 2: dTDP-glucose => dTDP-4-oxo-6-deoxy-D-glucose. dTDP-glucose <=> dTDP-4-oxo-6-deoxy-D-glucose + H2O (R06513, EC 4.2.1.46). Catalysed by dTDP-glucose 4,6-dehydratase: CK3_03380.
Step 3: dTDP-4-oxo-6-deoxy-D-glucose <=> dTDP-4-dehydro-beta-L-rhamnose (R06514, EC 5.1.3.13). Catalysed by dTDP-4-dehydrorhamnose 3,5-epimerase: CK3_20280.
Step 4: dTDP-4-dehydro-beta-L-rhamnose => dTDP-L-rhamnose. dTDP-L-rhamnose + NADP+ <=> dTDP-4-dehydro-beta-L-rhamnose + NADPH + H+ (R02777, EC 1.1.1.133). Catalysed by dTDP-4-dehydrorhamnose reductase: CK3_03390.

Further reactions
  D-Glucose 1-phosphate <=> D-Glucose 6-phosphate (R08639, EC 5.4.2.2). Catalysed by phosphoglucomutase: CK3_05150.
  D-Glucose => D-Glucose 6-phosphate. ATP + D-Glucose <=> ADP + D-Glucose 6-phosphate (R00299, EC 2.7.1.2). Catalysed by glucokinase: CK3_03090, CK3_08420, CK3_21060.

This pathway is Streptomycin biosynthesis - Butyrate-producing bacterium SS3/4.
KEGG pathway bprs00521
Class: Metabolism > Biosynthesis of other secondary metabolites

Modules complete in this genome
  dTDP-L-Rha biosynthesis, Glc-1P => dTDP-L-Rha (M00793)
